1202713.3 (emmamglass/ProbioticsAndWomensHealth): Purine metabolism
Organism: Paenalcaligenes suwonensis
85 reactions and 119 genes.
The model file names no subsystems; reactions are grouped by the subsystem or pathway that their identifiers have in BiGG, VMH, KEGG or MetaCyc, so a group may be only a fragment of its pathway.
Identifiers like rht:NT26_1525 are KEGG genes, often of other species, which seem to stand in for this genome's matching genes.

- Guanine + PRPP → GMP + PPi + H+ in the cytosol. Diphosphate 5-Phospho-Alpha-D-Ribosyltransferase (EC 2.4.2.22, 2.4.2.7, 2.4.2.8), encoded by rht:NT26_1525 or pus:CKA81_15965 or cak:Caul_3215 or syf:Synpcc7942_2454.
- H2O + GMP ⇌ Phosphate + Guanosine in the cytosol. 5'-AMP nucleotidase (EC 3.1.3.5), encoded by thu:AC731_005465 or aja:AJAP_41355 or afq:AFA_10605 or mdv:C5Q96_06450 or hip:CGSHiEE_04680.
- ATP + H+ + GMP ⇌ ADP + GDP in the cytosol. Guanylate Kinase (EC 2.7.4.8), encoded by phn:PAEH1_02245.
- GDP + Phosphoenolpyruvate + H+ ⇌ GTP + Pyruvate in the cytosol. GTP:pyruvate 2-O-phosphotransferase (EC 2.7.1.40), encoded by afa:UZ73_07850 or pus:CKA81_07625.
- dGDP + Phosphoenolpyruvate + H+ ⇌ dGTP + Pyruvate in the cytosol. dATP:pyruvate O2-phosphotransferase (EC 2.7.1.40), encoded by afa:UZ73_07850 or pus:CKA81_07625.
- dADP + Phosphoenolpyruvate + H+ ⇌ dATP + Pyruvate in the cytosol. dATP:pyruvate 2-O-phosphotransferase (EC 2.7.1.40), encoded by afa:UZ73_07850 or pus:CKA81_07625.
- ATP + dADP ⇌ ADP + dATP in the cytosol. Dadp Phosphotransferase (EC 2.7.4.6), encoded by limn:HKT17_06825.
- H2O + dGTP → dGMP + PPi + 2 H+ in the cytosol. 2'-Deoxyguanosine 5'-triphosphate diphosphohydrolase (EC 3.6.1.-, 3.6.1.19), encoded by reu:Reut_A2478 or cst:CLOST_0588.
- H2O + dGMP → Phosphate + Deoxyguanosine in the cytosol. 2'-Deoxyguanosine 5'-monophosphate phosphohydrolase (EC 3.1.3.5), encoded by thu:AC731_005465 or aja:AJAP_41355 or afq:AFA_10605 or mdv:C5Q96_06450 or hip:CGSHiEE_04680.
- H2O + dGTP ⇌ Deoxyguanosine + H+ + Triphosphate in the cytosol. dGTP triphosphohydrolase (EC 3.1.5.1), encoded by afa:UZ73_11335.
- ATP + H+ + dGMP ⇌ ADP + dGDP in the cytosol. Dgmp Phosphotransferase (EC 2.7.4.12, 2.7.4.8), encoded by phn:PAEH1_02245.
- GDP + trdrd ⇌ H2O + dGDP + trdox in the cytosol. 2'-Deoxyguanosine 5'-diphosphate:oxidized-thioredoxin (EC 1.17.4.1), encoded by afa:UZ73_06760 or afq:AFA_03610.
- ATP + dGDP ⇌ ADP + dGTP in the cytosol. Dgdp Phosphotransferase (EC 2.7.4.6), encoded by limn:HKT17_06825.
- ADP + trdrd ⇌ H2O + dADP + trdox in the cytosol. 2'-Deoxyadenosine 5'-diphosphate:oxidized-thioredoxin (EC 1.17.4.1), encoded by afa:UZ73_06760 or afq:AFA_03610.
- ATP + H+ + dAMP ⇌ ADP + dADP in the cytosol. Atp:Damp Phosphotransferase (EC 2.7.4.11, 2.7.4.3), encoded by bper:BN118_0657.
- H2O + ATP → ADP + Phosphate + H+ in the cytosol. 3.6.4.9-RXN (EC 3.6.1.15, 3.6.1.3, 3.6.1.5), encoded by gps:C427_1952 or eav:EH197_20345 or aoy:EOV40_008960 or sulz:C1J03_22875 or cpau:EHF44_12525 or mhey:H2LOC_002165 or hco:LOKO_01610 or axy:AXYL_05747 or masw:AM586_11890 or saci:Sinac_7086.
- APS + PPi → Sulfate + ATP in the cytosol. Sulfate Adenylyltransferase (EC 2.7.7.4), encoded by brr:C1N80_09495 or sno:Snov_3279 or rpa:RPA0753 or mee:DA075_27050 or aot:AcetOri_orf00361 or pbb:AKN87_09245 or rpe:RPE_1761 or gba:J421_6045 or afq:AFA_12440 or oca:OCAR_7391 or pbb:AKN87_09250 or nio:NITINOP_1277.
- ATP → cAMP + PPi + H+ in the cytosol. Adenylate Cyclase, Nucleus (EC 4.6.1.1), encoded by dgi:Desgi_2852 or mmes:MMSR116_21660 or sulr:B649_05835 or lbo:LBWT_16550 or reh:H16_A0674 or lfs:HFV01_24045 or mtun:MTUNDRAET4_3141 or niy:FQ775_12095 or bof:FQV39_14950 or rhl:LPU83_pLPU83d0820 or lep:Lepto7376_4199 or len:LEP3755_10520.
- H2O + cAMP → AMP + H+ in the cytosol. Adenosine 3',5'-Phosphate 5'-Nucleotidohydrolase, Nucleus (EC 3.1.4.17, 3.1.4.53), encoded by fsy:FsymDg_3445 or aaqu:D3M96_02295 or ccoh:SAMEA4530647_0482 or nbv:T478_0418.
- GTP → cGMP + PPi + H+ in the cytosol. Guanylate Cyclase, Nucleus (EC 4.6.1.1, 4.6.1.2), encoded by dgi:Desgi_2852 or mmes:MMSR116_21660 or sulr:B649_05835 or lbo:LBWT_16550 or reh:H16_A0674 or lfs:HFV01_24045 or mtun:MTUNDRAET4_3141 or niy:FQ775_12095 or bof:FQV39_14950 or rhl:LPU83_pLPU83d0820 or lep:Lepto7376_4199 or len:LEP3755_10520.
- XppppX + H2O → XTP + H+ + XMP in the cytosol. P1,P4-Bis(5'-nucleosyl)-tetraphosphate nucleotidohydrolase (EC 3.6.1.17), encoded by vin:AKJ08_0363.
- H2O + NAD + IMP ⇌ NADH + H+ + XMP in the cytosol. IMP dehydrogenase (EC 1.1.1.205), encoded by llu:AKJ09_10248 or afa:UZ73_17085.
- H2O + XMP → Phosphate + Xanthosine in the cytosol. Xanthosine 5'-Phosphate Phosphohydrolase (EC 3.1.3.5), encoded by thu:AC731_005465 or aja:AJAP_41355 or afq:AFA_10605 or mdv:C5Q96_06450 or hip:CGSHiEE_04680.
- ATP + NH3 + XMP → PPi + AMP + 3 H+ + GMP in the cytosol. Gmp Synthetase (EC 6.3.4.1, 6.3.5.2), encoded by afa:UZ73_17105 or adt:APT56_13555.
- H2O + ATP + L-Glutamine + XMP → PPi + AMP + L-Glutamate + 3 H+ + GMP in the cytosol. GMP synthase (EC 6.3.5.2), encoded by afa:UZ73_17105 or adt:APT56_13555.
- XTP + H2O → PPi + 2 H+ + XMP in the cytosol. XTP pyrophosphohydrolase (EC 3.6.1.-, 3.6.1.19, 3.6.1.66), encoded by reu:Reut_A2478 or cst:CLOST_0588.
- GppppG + H2O → GTP + H+ + GMP in the cytosol. Bis(5'-Nucleosyl)-Tetraphosphatase (Asymmetrical) (EC 3.6.1.17), encoded by vin:AKJ08_0363.
- H2O + GTP → PPi + 2 H+ + GMP in the cytosol. GTP diphosphohydrolase (diphosphate-forming) (EC 3.6.1.19, 3.6.1.8), encoded by reu:Reut_A2478 or hco:LOKO_01610 or cst:CLOST_0588.
- (S)-(+)-allantoin + H2O → Allantoate + H+ in the cytosol. Allantoinase (EC 3.5.2.5), encoded by cbw:RR42_m3339 or pud:G9Q38_12320 or ham:HALO3995 or ham:HALO3994 or afq:AFA_01635.
- ADPribose + H2O → AMP + 2 H+ + ribose-5-phosphate in the cytosol. Adp-Ribose Pyrophosphatase (EC 3.6.1.-, 3.6.1.13, 3.6.1.21), encoded by ape:APE_2080.1 or boj:CBF45_06605.
- deoxyribose-1-phosphate + Guanine → Deoxyguanosine + Phosphate in the cytosol. Deoxyguanosine:orthophosphate ribosyltransferase (EC 2.4.2.1, 2.4.2.4), encoded by apv:Apar_0977.
- ATP + APS ⇌ 3-phosphoadenylylsulfate + ADP + H+ in the cytosol. Adenylylsulfate Kinase (EC 2.7.1.25), encoded by sno:Snov_3279 or rpa:RPA0753 or aot:AcetOri_orf00361 or rpe:RPE_1761 or gba:J421_6045 or oca:OCAR_7391 or nio:NITINOP_1277.
- H2O + L-Glutamine + PRPP → 5-Phosphoribosylamine + PPi + L-Glutamate + H+ in the cytosol. Glutamine Ribosylpyrophosphate 5-Phosphate Amidotransferase (EC 2.4.2.14), encoded by pus:CKA81_06130.
- ATP + Glycine + 5-Phosphoribosylamine → ADP + Phosphate + H+ + GAR in the cytosol. Phosphoribosylglycinamide Synthetase (EC 6.3.4.13), encoded by afq:AFA_12715.
- 10-Formyltetrahydrofolate + GAR ⇌ H+ + Tetrahydrofolate + N-Formyl-GAR in the cytosol. Phosphoribosylglycinamide Formyltransferase (EC 2.1.2.2), encoded by rme:Rmet_1820 or phn:PAEH1_03215.
- AICAR + 10-Formyltetrahydrofolate ⇌ FAICAR + Tetrahydrofolate in the cytosol. 10-Formyltetrahydrofolate:5'-phosphoribosyl-5-amino-4- (EC 2.1.2.3), encoded by aaqu:D3M96_15300.
- FAICAR → IMP + H2O in the cytosol. IMP 1,2-hydrolase (decyclizing) (EC 2.1.2.3, 3.5.4.10), encoded by aaqu:D3M96_15300.
- H2O + IMP ⇌ Phosphate + Inosine in the cytosol. 5'-AMP nucleotidase (EC 3.1.3.5, 3.1.3.99), encoded by thu:AC731_005465 or aja:AJAP_41355 or afq:AFA_10605 or mdv:C5Q96_06450 or hip:CGSHiEE_04680.
- GTP + L-Aspartate + IMP → Phosphate + GDP + 2 H+ + Adenylosuccinate in the cytosol. ADENYLOSUCCINATE-SYNTHASE-RXN (EC 6.3.4.4), encoded by afa:UZ73_01875.
- Adenylosuccinate ⇌ AMP + Fumarate in the cytosol. 6-N-(1,2-dicarboxyethyl)AMP AMP-lyase (EC 4.3.2.2), encoded by bpt:Bpet2724.
- SAICAR ⇌ Fumarate + AICAR in the cytosol. 6-N-(1,2-Dicarboxyethyl)Amp Amp-Lyase (EC 4.3.2.2), encoded by bpt:Bpet2724.
- H2O + ATP + L-Glutamine + N-Formyl-GAR → ADP + Phosphate + L-Glutamate + H+ + 5'-Phosphoribosylformylglycinamidine in the cytosol. Phosphoribosylformylglycinamidine Synthase (EC 6.3.5.3), encoded by hco:LOKO_01542 or afq:AFA_07830.
- 5'-Phosphoribosylformylglycinamidine + ATP ⇌ AIR + ADP + Phosphate + H+ in the cytosol. Phosphoribosylformylglycinamidine Cyclo-Ligase (EC 6.3.3.1), encoded by afa:UZ73_06450.
- ATP + H2CO3 + AIR → 5-phosphoribosyl-5-carboxyaminoimidazole + ADP + Phosphate + 2 H+ in the cytosol. 5-Amino-1-(5-Phospho-D-Ribosyl)Imidazole:Carbon-Dioxide Ligase (Adp-Forming) (EC 6.3.4.18), encoded by pus:CKA81_01000.
- H2O + H+ + Guanine → NH3 + XAN in the cytosol. Guanine Deaminase (EC 3.5.4.3), encoded by afq:AFA_11490 or bse:Bsel_0248 or phs:C2L64_43265.
- XAN + PRPP → PPi + XMP + H+ in the cytosol. Xmp:Pyrophosphate Phosphoribosyltransferase (EC 2.4.2.22, 2.4.2.8), encoded by rht:NT26_1525 or cak:Caul_3215.
- H2O + NAD + XAN ⇌ NADH + H+ + Urate in the cytosol. Xanthine Dehydrogenase (EC 1.1.1.204, 1.17.1.4), encoded by bsem:WJ12_27745 or bpy:Bphyt_4953 or bfd:NCTC4823_02358 or bce:BC3165 or afa:UZ73_01825 or afa:UZ73_01820 or bsu:BSU32500.
- Urate + NADH + O2 + H+ → 5-Hydroxyisourate + H2O + NAD in the cytosol. Urate,Nadh:Oxygen Oxidoreductase (5-Hydroxyisourate Forming) (EC 1.14.13.113), encoded by kgy:EHF36_08190.
- H2O + 5-Hydroxyisourate ⇌ 5-Hydroxy-2-oxo-4-ureido-2,5-dihydro-1H-imidazole-5-carboxylate + H+ in the cytosol. Hydroxyisourate Hydrolase (EC 3.5.2.17), encoded by afq:AFA_11650.
- H+ + 5-Hydroxy-2-oxo-4-ureido-2,5-dihydro-1H-imidazole-5-carboxylate → Allantoin + CO2 in the cytosol. Allantoin Synthetase (EC 4.1.1.-), encoded by aaqu:D3M96_03715.
- Allantoin ⇌ (R)-Allantoin in the cytosol. (S)(+)-Allantoin racemase (EC 5.1.99.3), encoded by kgy:EHF36_03250 or tmo:TMO_a0408 or paru:CYR75_10260 or xyk:GT347_11165 or azr:CJ010_07120.
- HYXN + H2O + NAD ⇌ NADH + H+ + XAN in the cytosol. Hypoxanthine:Nad+ Oxidoreductase (EC 1.17.1.4), encoded by bsem:WJ12_27745 or bpy:Bphyt_4953 or bfd:NCTC4823_02358 or bce:BC3165 or afa:UZ73_01825 or afa:UZ73_01820 or bsu:BSU32500.
- XAN + Ribose 1-phosphate → Xanthosine + Phosphate in the cytosol. Xanthosine:Orthophosphate Ribosyltransferase (EC 2.4.2.-, 2.4.2.1), encoded by apv:Apar_0977.
- ATP + APS → Sulfate + H+ + AppppA in the cytosol. APS:ATP adenylyltransferase (EC 2.7.7.53), encoded by bcv:Bcav_1499.
- AppppA + H2O ⇌ ATP + AMP + H+ in the cytosol. P1,P4-Bis(5'-Adenosyl)-Tetraphosphate Adenylohydrolase (EC 3.6.1.17, 3.6.1.61), encoded by vin:AKJ08_0363.
- H2O + AppppA ⇌ 2 ADP in the cytosol. Bis(5'-Nucleosyl)-Tetraphosphatase (Symmetrical) (EC 3.6.1.41), encoded by afa:UZ73_13710.
- ATP + ADP → Phosphate + H+ + AppppA in the cytosol. ADP:ATP adenylyltransferase (EC 2.7.7.53), encoded by bcv:Bcav_1499.
- 5-Amino-4-imidazolecarboxyamide + PRPP → AICAR + PPi + H+ in the cytosol. 1-(5'-Phosphoribosyl)-5-Amino-4-Imidazolecarboxamide:Pyrophosphate Phosphoribosyltransferase (EC 2.4.2.7), encoded by pus:CKA81_15965 or syf:Synpcc7942_2454.
- ATP + GTP ⇌ AMP + 2 H+ + Guanosine 5'-triphosphate,3'-diphosphate in the cytosol. Gtp Diphosphokinase (EC 2.7.6.5), encoded by afa:UZ73_03410 or afa:UZ73_00720.
- Guanosine 5'-triphosphate,3'-diphosphate + H2O → Guanosine 3',5'-bis(diphosphate) + Phosphate + H+ in the cytosol. Guanosine-5'-Triphosphate,3'-Diphosphate Pyrophosphatase (EC 3.6.1.11, 3.6.1.40), encoded by tid:Thein_0147 or phn:PAEH1_11800 or tav:G4V39_10830.
- H2O + Guanosine 3',5'-bis(diphosphate) → PPi + GDP in the cytosol. Guanosine-3',5'-bis(diphosphate) 3'-pyrophosphohydrolase (EC 3.1.7.2), encoded by afa:UZ73_00720.
- H2O + AMP ⇌ alpha-D-Ribose 5-phosphate + Adenine in the cytosol. Amp Phosphoribohydrolase (EC 3.2.2.4), encoded by afa:UZ73_10065.
- Adenine + H2O + H+ ⇌ NH3 + HYXN in the cytosol. Adenine aminohydrolase (EC 3.5.4.2), encoded by put:PT7_0382 or acin:CBP34_04590 or bcn:Bcen_0541.
- HYXN + Ribose 1-phosphate → Inosine + Phosphate in the cytosol. Inosine:Phosphate Alpha-D-Ribosyltransferase (EC 2.4.2.1, 2.4.2.15), encoded by apv:Apar_0977.
- HYXN + deoxyribose-1-phosphate → Deoxyinosine + Phosphate in the cytosol. Deoxyinosine:orthophosphate ribosyltransferase (EC 2.4.2.1, 2.4.2.4), encoded by apv:Apar_0977.
- PRPP + HYXN → PPi + H+ + IMP in the cytosol. Hypoxanthine Phosphoribosyltransferase (EC 2.4.2.8), encoded by cak:Caul_3215.
- Phosphate + Adenosine ⇌ Adenine + Ribose 1-phosphate in the cytosol. Purine Nucleoside Phosphorylase (EC 2.4.2.1), encoded by apv:Apar_0977.
- Adenine + deoxyribose-1-phosphate → Deoxyadenosine + Phosphate in the cytosol. Deoxyadenosine:orthophosphate ribosyltransferase (EC 2.4.2.1), encoded by apv:Apar_0977.
- PRPP + Adenine → PPi + AMP + H+ in the cytosol. ADENPRIBOSYLTRAN-RXN (EC 2.4.2.7, 2.4.2.8), encoded by pus:CKA81_15965 or cak:Caul_3215 or syf:Synpcc7942_2454.
- Guanine + Ribose 1-phosphate → Guanosine + Phosphate in the cytosol. Purine Nucleoside Phosphorylase (EC 2.4.2.1, 2.4.2.15), encoded by apv:Apar_0977.
- 5'-Phosphoribosyl-4-carboxy-5-aminoimidazole + ATP + L-Aspartate → SAICAR + ADP + Phosphate + 2 H+ in the cytosol. Phosphoribosylaminoimidazole-Succinocarboxamide Synthetase (EC 6.3.2.6), encoded by nth:Nther_0853 or bgm:CAL15_13635.
- H2O + AMP → Phosphate + Adenosine in the cytosol. 5'-Nucleotidase (EC 3.1.3.5), encoded by thu:AC731_005465 or aja:AJAP_41355 or afq:AFA_10605 or mdv:C5Q96_06450 or hip:CGSHiEE_04680.
- Adenosine + ATP → ADP + AMP + H+ in the cytosol. ADENOSINE-KINASE-RXN (EC 2.7.1.20, 2.7.1.74), encoded by put:PT7_3516.
- dAMP + H2O → Phosphate + Deoxyadenosine in the cytosol. 2'-Deoxyadenosine 5'-monophosphate phosphohydrolase (EC 3.1.3.5), encoded by thu:AC731_005465 or aja:AJAP_41355 or afq:AFA_10605 or mdv:C5Q96_06450 or hip:CGSHiEE_04680.
- Ureidoglycine + H2O → NH3 + Ureidoglycolate in the cytosol. Ureidoglycine Aminohydrolase (EC 3.5.3.-, 3.5.3.26), encoded by malu:KU6B_04940 or afa:UZ73_07955.
- Ureidoglycolate ⇌ Glyoxalate + Urea in the cytosol. Ureidoglycolase (EC 4.3.2.3), encoded by aaa:Acav_1666 or afa:UZ73_07795 or bof:FQV39_31375.
- H2O + ATP → PPi + AMP + 2 H+ in the cytosol. ATP Pyrophosphatase (EC 3.6.1.8), encoded by hco:LOKO_01610.
- 5'-Phosphoribosyl-4-carboxy-5-aminoimidazole → H+ + 5-phosphoribosyl-5-carboxyaminoimidazole in the cytosol. 5-carboxyamino-1-(5-phospho-D-ribosyl)imidazole carboxymutase (EC 5.4.99.18), encoded by pig:EGT29_21750.
- ATP + AMP + H+ ⇌ 2 ADP in the cytosol. Adenylokinase (EC 2.7.4.3), encoded by bper:BN118_0657.
- ATP + IDP ⇌ ADP + ITP in the cytosol. ATP:IDP phosphotransferase (EC 2.7.4.6), encoded by limn:HKT17_06825.
- ITP + H2O → PPi + 2 H+ + IMP in the cytosol. Inosine 5'-triphosphate pyrophosphohydrolase (EC 3.6.1.-, 3.6.1.19, 3.6.1.8), encoded by reu:Reut_A2478 or hco:LOKO_01610 or cst:CLOST_0588.
- →. ATP:ADP phosphatransferase, encoded by limn:HKT17_06825. Closed in the default model.
- ATP + GDP ⇌ ADP + GTP in the cytosol. Gdp Phosphotransferase (EC 2.7.4.6), encoded by limn:HKT17_06825.
- dIDP + ATP ⇌ dITP + ADP in the cytosol. Atp:Didp Phosphotransferase (EC 2.7.4.6), encoded by limn:HKT17_06825.
- dITP + H2O → dIMP + PPi + 2 H+ in the cytosol. 2'-Deoxyinosine-5'-triphosphate pyrophosphohydrolase (EC 3.6.1.-, 3.6.1.19), encoded by reu:Reut_A2478 or cst:CLOST_0588.

Genes: rht:NT26_1525, cak:Caul_3215, pus:CKA81_15965, syf:Synpcc7942_2454, afa:UZ73_07850, pus:CKA81_07625, put:PT7_3516, gps:C427_1952, eav:EH197_20345, aoy:EOV40_008960, sulz:C1J03_22875, cpau:EHF44_12525, mhey:H2LOC_002165, hco:LOKO_01610, axy:AXYL_05747, masw:AM586_11890, saci:Sinac_7086, kgy:EHF36_08190, brr:C1N80_09495, sno:Snov_3279, rpa:RPA0753, mee:DA075_27050, aot:AcetOri_orf00361, pbb:AKN87_09245, rpe:RPE_1761, gba:J421_6045, afq:AFA_12440, oca:OCAR_7391, pbb:AKN87_09250, nio:NITINOP_1277, aaqu:D3M96_15300, rme:Rmet_1820, phn:PAEH1_03215, bsem:WJ12_27745, bpy:Bphyt_4953, bfd:NCTC4823_02358, bce:BC3165, afa:UZ73_01825, afa:UZ73_01820, bsu:BSU32500, llu:AKJ09_10248, afa:UZ73_17085, dgi:Desgi_2852, mmes:MMSR116_21660, sulr:B649_05835, lbo:LBWT_16550, reh:H16_A0674, lfs:HFV01_24045, mtun:MTUNDRAET4_3141, niy:FQ775_12095, bof:FQV39_14950, rhl:LPU83_pLPU83d0820, lep:Lepto7376_4199, len:LEP3755_10520, afq:AFA_11650, vin:AKJ08_0363, reu:Reut_A2478, cst:CLOST_0588, put:PT7_0382, acin:CBP34_04590, bcn:Bcen_0541, aaqu:D3M96_03715, fsy:FsymDg_3445, aaqu:D3M96_02295, ccoh:SAMEA4530647_0482, nbv:T478_0418, cbw:RR42_m3339, pud:G9Q38_12320, ham:HALO3995, ham:HALO3994, afq:AFA_01635, ape:APE_2080.1, boj:CBF45_06605, aaa:Acav_1666, afa:UZ73_07795, bof:FQV39_31375, kgy:EHF36_03250, tmo:TMO_a0408, paru:CYR75_10260, xyk:GT347_11165, azr:CJ010_07120, apv:Apar_0977, pus:CKA81_06130, afq:AFA_11490, bse:Bsel_0248, phs:C2L64_43265, bcv:Bcav_1499, tid:Thein_0147, phn:PAEH1_11800, tav:G4V39_10830, afa:UZ73_03410, afa:UZ73_00720, afa:UZ73_10065, afa:UZ73_06450, afa:UZ73_06760, afq:AFA_03610, afa:UZ73_11335, nth:Nther_0853, bgm:CAL15_13635, thu:AC731_005465, aja:AJAP_41355, afq:AFA_10605, mdv:C5Q96_06450, hip:CGSHiEE_04680, hco:LOKO_01542, afq:AFA_07830, pus:CKA81_01000, bpt:Bpet2724, malu:KU6B_04940, afa:UZ73_07955, afa:UZ73_01875, pig:EGT29_21750, bper:BN118_0657, limn:HKT17_06825, phn:PAEH1_02245, afa:UZ73_17105, adt:APT56_13555, afq:AFA_12715, afa:UZ73_13710